A KEGG organism pathway
Organism: Fusobacterium hwasookii (Prokaryotes > Bacteria > Fusobacteriota > Fusobacterium)
Derived from the reference map by orthology, which does not show that the pathway is active here.

## Reaction sequence 1 (genes listed for only part of it)
1. Triacylglycerol => 1,2-Diacyl-sn-glycerol. Triacylglycerol + H2O <=> 1,2-Diacyl-sn-glycerol + Fatty acid (R02250, EC 3.1.1.3). Catalysed by triacylglycerol lipase: RN87_05450.
2. 1,2-Diacyl-sn-glycerol => 1-Acylglycerol. 1,2-Diacyl-sn-glycerol + H2O <=> 1-Acylglycerol + Fatty acid (R02687, EC 3.1.1.3). Catalysed by triacylglycerol lipase: RN87_05450.
3. 1-Acylglycerol => Glycerol. Reaction R01351. No gene is listed for this step.

## Further reactions
  Glycerol => sn-Glycerol 3-phosphate. ATP + Glycerol <=> ADP + sn-Glycerol 3-phosphate (R00847, EC 2.7.1.30). Catalysed by glycerol kinase: glpK (RN87_00255).
  Acyl phosphate + sn-Glycerol 3-phosphate => 1-Acyl-sn-glycerol 3-phosphate. Acyl phosphate + sn-Glycerol 3-phosphate <=> 1-Acyl-sn-glycerol 3-phosphate + Orthophosphate (R12241, EC 2.3.1.275). Catalysed by acyl phosphate:glycerol-3-phosphate acyltransferase: RN87_05665.
  Glycerone => Glycerone phosphate. Phosphoenolpyruvate + Glycerone <=> Pyruvate + Glycerone phosphate (R01012, EC 2.7.1.121). Catalysed by phosphoenolpyruvate---glycerone phosphotransferase subunit DhaK: RN87_00260; phosphoenolpyruvate---glycerone phosphotransferase subunit DhaL: RN87_00265; phosphoenolpyruvate---glycerone phosphotransferase subunit DhaM: RN87_00270.
  D-Glyceraldehyde <=> D-Glycerate. D-Glyceraldehyde + NAD+ + H2O <=> D-Glycerate + NADH + H+ (R01752, EC 1.2.1.3). Catalysed by aldehyde dehydrogenase (NAD+): RN87_05310.
  D-Glycerate => 2-Phospho-D-glycerate. D-Glycerate + ATP <=> 2-Phospho-D-glycerate + ADP (R08572, EC 2.7.1.165). Catalysed by glycerate 2-kinase: RN87_10265.
  Acyl-[acyl-carrier protein] => Acyl phosphate. Acyl-[acyl-carrier protein] + Orthophosphate <=> Acyl phosphate + Acyl-carrier protein (R12240, EC 2.3.1.274). Catalysed by phosphate acyltransferase: RN87_11470.

The pathway described above: Glycerolipid metabolism - Fusobacterium hwasookii
KEGG pathway fhw00561
Class: Metabolism > Lipid metabolism
